# Nacc1
Organism: Rattus norvegicus (translated from human by orthology)
Identifier: O35260
Protein name: Nucleus accumbens-associated protein 1

Regulation collected from pathway and interaction resources:
1. Signalling regulators without a cited paper, each inhibits Nacc1: A6I1C1, Prkaca [KEGG]
2. Binding partners, no direction known: Hdac3 [HPRD, Lit-BM-17; PMID 16033423]; Hdac4 [BioGRID, HINT, HPRD, Lit-BM-17; PMID 28319066, 16033423]; Nacc1 [BioGRID, HINT, Lit-BM-17; PMID 17130457, 19407373]